EMBL GEMs Psychroflexus gondwanensis ACAM 44: Glyoxylate and dicarboxylate metabolism
Organism: Psychroflexus gondwanensis ACAM 44
3 reactions and 2 genes.
The model file names no subsystems; reactions are grouped by the subsystem or pathway that their identifiers have in BiGG, VMH, KEGG or MetaCyc, so a group may be only a fragment of its pathway.

reaction | equation | compartment | EC | gene rule | PMID
FDH6pp: Formate Dehydrogenase (ferrocytochrome c6) (periplasm) | Formate [cytosol] + 2 Ferricytochrome c6 [periplasm] -> CO2 [cytosol] + H+ [cytosol] + 2 Ferrocytochrome c6 [periplasm] | several | - | - | -
GLYO1: Glycine oxidase | Glycine + H2O + O2 -> Glyoxylate + Hydrogen peroxide + Ammonium | cytosol | 1.4.3.19, 1.4.3.3 | WP_003442588.1 | -
GLXO1: Glyoxylate oxidase | Glyoxylate + H2O + NAD+ -> 2 H+ + NADH + Oxalate | cytosol | - | WP_003435417.1 | -